Pathway: Biotin metabolism - Vreelandella venusta MA-ZP17-13
KEGG pathway hvn00780
Organism: Vreelandella venusta MA-ZP17-13 (Prokaryotes > Bacteria > other Gammaproteobacteria > Vreelandella)
Derived from the reference map by orthology, which does not show that the pathway is active here.
Class: Metabolism > Metabolism of cofactors and vitamins

## Biotin biosynthesis, pimeloyl-ACP/CoA => biotin (module M00123, complete in this genome)
1) Pimeloyl-[acyl-carrier protein] => 8-Amino-7-oxononanoate. Pimeloyl-[acyl-carrier protein] + L-Alanine <=> 8-Amino-7-oxononanoate + Acyl-carrier protein + CO2 (R10124, EC 2.3.1.47). Catalysed by 8-amino-7-oxononanoate synthase: bioF (EI420_02905).
2) New starting compound: Pimeloyl-CoA => 8-Amino-7-oxononanoate. Pimeloyl-CoA + L-Alanine <=> 8-Amino-7-oxononanoate + CoA + CO2 (R03210, EC 2.3.1.47). Catalysed by 8-amino-7-oxononanoate synthase: bioF.
3) 8-Amino-7-oxononanoate => 7,8-Diaminononanoate. S-Adenosyl-L-methionine + 8-Amino-7-oxononanoate <=> S-Adenosyl-4-methylthio-2-oxobutanoate + 7,8-Diaminononanoate (R03231, EC 2.6.1.62). Catalysed by adenosylmethionine---8-amino-7-oxononanoate aminotransferase: bioA (EI420_02885).
4) 7,8-Diaminononanoate => Dethiobiotin. ATP + 7,8-Diaminononanoate + CO2 <=> ADP + Orthophosphate + Dethiobiotin (R03182, EC 6.3.3.3). Catalysed by dethiobiotin synthetase: bioD (EI420_02890).
5) Dethiobiotin => Biotin. Dethiobiotin + Sulfur donor + 2 S-Adenosyl-L-methionine + 2 e- + 2 H+ <=> Biotin + 2 L-Methionine + 2 5'-Deoxyadenosine (R01078, EC 2.8.1.6). Catalysed by biotin synthase: bioB (EI420_02910).

## Pimeloyl-ACP biosynthesis, BioC-BioH pathway, malonyl-ACP => pimeloyl-ACP (module M00572, partly present)
1) Malonyl-[acyl-carrier protein] => Malonyl-[acp] methyl ester. S-Adenosyl-L-methionine + Malonyl-[acyl-carrier protein] <=> S-Adenosyl-L-homocysteine + Malonyl-[acp] methyl ester (R09543, EC 2.1.1.197). Catalysed by malonyl-CoA O-methyltransferase: bioC (EI420_02895).
2) Malonyl-[acp] methyl ester => 3-Ketoglutaryl-[acp] methyl ester. Malonyl-[acp] methyl ester + Malonyl-[acyl-carrier protein] <=> 3-Ketoglutaryl-[acp] methyl ester + CO2 + Acyl-carrier protein (R10115, EC 2.3.1.179, 2.3.1.41). Catalysed by 3-oxoacyl-[acyl-carrier-protein] synthase I: EI420_00700; 3-oxoacyl-[acyl-carrier-protein] synthase II: fabF (EI420_11780), fabF (EI420_15905).
3) 3-Ketoglutaryl-[acp] methyl ester => 3-Hydroxyglutaryl-[acp] methyl ester. 3-Ketoglutaryl-[acp] methyl ester + NADPH + H+ <=> 3-Hydroxyglutaryl-[acp] methyl ester + NADP+ (R10116, EC 1.1.1.100). Catalysed by 3-oxoacyl-[acyl-carrier protein] reductase: EI420_10605, fabG (EI420_11790).
4) 3-Hydroxyglutaryl-[acp] methyl ester => Enoylglutaryl-[acp] methyl ester. 3-Hydroxyglutaryl-[acp] methyl ester <=> Enoylglutaryl-[acp] methyl ester + H2O (R10117, EC 4.2.1.59). Catalysed by 3-hydroxyacyl-[acyl-carrier-protein] dehydratase: fabZ (EI420_02585).
5) Enoylglutaryl-[acp] methyl ester => Glutaryl-[acp] methyl ester. Reaction R10118. No gene is listed for this step.
6) Glutaryl-[acp] methyl ester => 3-Ketopimeloyl-[acp] methyl ester. Glutaryl-[acp] methyl ester + Malonyl-[acyl-carrier protein] <=> 3-Ketopimeloyl-[acp] methyl ester + CO2 + Acyl-carrier protein (R10119, EC 2.3.1.179, 2.3.1.41). Catalysed by 3-oxoacyl-[acyl-carrier-protein] synthase I: EI420_00700; 3-oxoacyl-[acyl-carrier-protein] synthase II: fabF.
7) 3-Ketopimeloyl-[acp] methyl ester => 3-Hydroxypimeloyl-[acp] methyl ester. 3-Ketopimeloyl-[acp] methyl ester + NADPH + H+ <=> 3-Hydroxypimeloyl-[acp] methyl ester + NADP+ (R10120, EC 1.1.1.100). Catalysed by 3-oxoacyl-[acyl-carrier protein] reductase: EI420_10605, fabG.
8) 3-Hydroxypimeloyl-[acp] methyl ester => Enoylpimeloyl-[acp] methyl ester. 3-Hydroxypimeloyl-[acp] methyl ester <=> Enoylpimeloyl-[acp] methyl ester + H2O (R10121, EC 4.2.1.59). Catalysed by 3-hydroxyacyl-[acyl-carrier-protein] dehydratase: fabZ.
9) Enoylpimeloyl-[acp] methyl ester => Pimeloyl-[acyl-carrier protein] methyl ester. Reaction R10122. No gene is listed for this step.
10) Pimeloyl-[acyl-carrier protein] methyl ester => Pimeloyl-[acyl-carrier protein]. Pimeloyl-[acyl-carrier protein] methyl ester + H2O <=> Pimeloyl-[acyl-carrier protein] + Methanol (R09725, EC 3.1.1.85). Catalysed by pimeloyl-[acyl-carrier protein] methyl ester esterase: EI420_02900.

## Further reactions
  8-Amino-7-(carboxyamino)nonanoate => Dethiobiotin. 8-Amino-7-(carboxyamino)nonanoate + ATP <=> Dethiobiotin + ADP + Orthophosphate (R12934, EC 6.3.3.3). Catalysed by dethiobiotin synthetase: bioD.
  Biotin => Biotinyl-5'-AMP. ATP + Biotin <=> Diphosphate + Biotinyl-5'-AMP (R01074, EC 6.3.4.15). Catalysed by BirA family transcriptional regulator, biotin operon repressor / biotin---[acetyl-CoA-carboxylase] ligase: EI420_00815.
  Biotinyl-5'-AMP => Holo-[carboxylase]. Biotinyl-5'-AMP + Apo-[carboxylase] <=> AMP + Holo-[carboxylase] (R05145, EC 6.3.4.15). Catalysed by BirA family transcriptional regulator, biotin operon repressor / biotin---[acetyl-CoA-carboxylase] ligase: EI420_00815.

## Modules complete in this genome
  Biotin biosynthesis, pimeloyl-ACP/CoA => biotin (M00123)
